EMBL GEMs Salinimicrobium terrae DSM 17865: Purine metabolism
Organism: Salinimicrobium terrae DSM 17865
3 reactions and 2 genes.
The model file names no subsystems; reactions are grouped by the subsystem or pathway that their identifiers have in BiGG, VMH, KEGG or MetaCyc, so a group may be only a fragment of its pathway.

- Allantoin [extracellular space] + H+ [extracellular space] <-> Allantoin [cytosol] + H+ [cytosol]. Allantoin transport in via proton symport, no gene assigned.
- ATP + Deoxyadenosine -> ADP + DAMP + H+ in the cytosol. Deoxyadenosine kinase (EC 2.7.1.76), encoded by WP_029035088.1.
- ATP + Deoxyguanosine -> ADP + DGMP + H+ in the cytosol. Deoxyguanosine kinase (EC 2.7.1.113, 2.7.1.145, 2.7.1.74), encoded by WP_029033140.1.

Genes: WP_029035088.1, WP_029033140.1